EMBL GEMs Kitasatospora mediocidica KCTC 9733: Alanine and Aspartate Metabolism
Organism: Kitasatospora mediocidica KCTC 9733
8 reactions and 15 genes.
The model file names no subsystems; reactions are grouped by the subsystem or pathway that their identifiers have in BiGG, VMH, KEGG or MetaCyc, so a group may be only a fragment of its pathway.

1. Alanine racemase (ALAR), EC 5.1.1.1
   L-Alanine ⇌ D-Alanine  (cytosol)
   Genes: WP_035800886.1

2. L-alanine transaminase (ALATA_L), EC 2.6.1.2
   2-Oxoglutarate + L-Alanine ⇌ L-Glutamate + Pyruvate  (cytosol)
   Genes: WP_035798328.1 or WP_051967285.1

3. Aspartate transaminase (ASPTA), EC 2.6.1.1
   2-Oxoglutarate + L-Aspartate ⇌ L-Glutamate + Oxaloacetate  (cytosol)
   Genes: WP_035798328.1 or WP_035800785.1 or WP_035804907.1 or WP_035805220.1 or WP_051966699.1 or WP_083974622.1

4. E L-alanine-alpha-keto acid aminotransferase (ASPTA6), EC 2.6.1.12
   L-Alanine + Oxaloacetate ⇌ L-Aspartate + Pyruvate  (cytosol)
   Genes: WP_051966206.1

5. Asparagine synthase (glutamine-hydrolysing) (ASNS1), EC 6.3.5.4
   L-Aspartate + ATP + L-Glutamine + H2O → AMP + L-Asparagine + L-Glutamate + H+ + Diphosphate  (cytosol)
   Genes: WP_035794211.1 or WP_035803034.1 or WP_051966563.1 or WP_083975329.1

6. L-asparaginase (ASNN), EC 3.5.1.38
   L-Asparagine + H2O → L-Aspartate + Ammonium  (cytosol)
   Genes: WP_051965550.1

7. L-aspartate oxidase (ASPO1), EC 1.4.3.2
   L-Aspartate + H2O + O2 → Hydrogen peroxide + Ammonium + Oxaloacetate  (cytosol)
   Genes: WP_083975158.1

8. L-asparaginase (ASNNpp), EC 3.5.1.38
   L-Asparagine + H2O → L-Aspartate + Ammonium  (periplasm)
   Genes: WP_051965550.1

Genes: WP_035800886.1, WP_035798328.1, WP_051967285.1, WP_051965550.1, WP_035794211.1, WP_035803034.1, WP_051966563.1, WP_083975329.1, WP_083975158.1, WP_035800785.1, WP_035804907.1, WP_035805220.1, WP_051966699.1, WP_083974622.1, WP_051966206.1